Pathway: RNA degradation - Radiobacillus deserti
KEGG pathway aqt03018
Organism: Radiobacillus deserti (Prokaryotes > Bacteria > Bacilli > Radiobacillus)
Derived from the reference map by orthology, which does not show that the pathway is active here.
Class: Genetic Information Processing > Folding, sorting and degradation

Genes
FN924_14035: phosphopyruvate hydratase [K01689; EC 4.2.1.11]
pnp (FN924_08575): polyribonucleotide nucleotidyltransferase [K00962; EC 2.7.7.8]
FN924_17355: DEAD/DEAH box helicase [K05592; EC 5.6.2.7]
FN924_02310: DEAD/DEAH box helicase [K05592; EC 5.6.2.7]
recQ (FN924_17005): DNA helicase RecQ [K03654; EC 5.6.2.4]
FN924_10030: ATP-dependent DNA helicase RecQ [K03654; EC 5.6.2.4]
rho (FN924_16770): transcription termination factor Rho [K03628]
rny (FN924_08730): ribonuclease Y [K18682; EC 3.1.-.-]
FN924_07560: ribonuclease J [K12574; EC 3.1.-.-]
FN924_18090: MBL fold metallo-hydrolase [K12574; EC 3.1.-.-]
pfkA (FN924_11985): 6-phosphofructokinase [K00850; EC 2.7.1.11]
dnaK (FN924_10955): molecular chaperone DnaK [K04043]
groL (FN924_02555): chaperonin GroEL [K04077; EC 5.6.1.7]
hfq (FN924_08785): RNA chaperone Hfq [K03666]
FN924_12730: RNA degradosome polyphosphate kinase [K00937; EC 2.7.4.1]
